MapMan bin: External stimuli response > gravity > sensing and signalling > transcription factor (SHR)
Species: Solanum lycopersicum
Database: MapMan bin assignment (PLAZA 5.0)
Identifier: 26.3.1.4
Parent bin: External stimuli response > gravity > sensing and signalling

Genes assigned to this bin (2):
- LOC101262675 (protein SHORT-ROOT)
- Solyc08g014030.1
